MapMan bin: RNA processing > pre-mRNA splicing > U12-type-intron-specific minor spliceosome > U11 small nuclear ribonucleoprotein particle (snRNP) > protein factor (U11-35K)
Species: Triticum turgidum
Database: MapMan bin assignment (PLAZA 5.0)
Identifier: 16.2.4.1.1
Parent bin: RNA processing > pre-mRNA splicing > U12-type-intron-specific minor spliceosome > U11 small nuclear ribonucleoprotein particle (snRNP)

Genes assigned to this bin (2):
- TRITD5Av1G172310
- TRITD5Bv1G163140
